Pathway: Terpenoid backbone biosynthesis - Agaricus bisporus var. burnettii JB137-S8
KEGG pathway abp00900
Organism: Agaricus bisporus var. burnettii JB137-S8 (Eukaryotes > Fungi > Basidiomycetes > Agaricomycetes)
Genes are placed on KEGG's reference pathway by orthology. The organism may not use every step.
Class: Metabolism > Metabolism of terpenoids and polyketides

Terpenoids, also known as isoprenoids, are a large class of natural products consisting of isoprene (C5) units. There are two biosynthetic pathways, the mevalonate pathway and the non-mevalonate pathway or the MEP/DOXP pathway, for the terpenoid building blocks: isopentenyl diphosphate (IPP) and dimethylallyl diphosphate (DMAPP). The action of prenyltransferases then generates higher-order building blocks: geranyl diphosphate (GPP), farsenyl diphosphate (FPP), and geranylgeranyl diphosphate (GGPP), which are the precursors of monoterpenoids (C10), sesquiterpenoids (C15), and diterpenoids (C20), respectively. Condensation of these building blocks gives rise to the precursors of sterols (C30) and carotenoids (C40). The MEP/DOXP pathway is absent in higher animals and fungi, but in green plants the MEP/DOXP and mevalonate pathways co-exist in separate cellular compartments. The MEP/DOXP pathway, operating in the plastids, is responsible for the formation of essential oil monoterpenes and linalyl acetate, some sesquiterpenes, diterpenes, and carotenoids and phytol. The mevalonate pathway, operating in the cytosol, gives rise to triterpenes, sterols, and most sesquiterpenes.

C10-C20 isoprenoid biosynthesis, non-plant eukaryotes (module M00367, complete in this genome):
(1) Dimethylallyl diphosphate + Isopentenyl diphosphate => Geranyl diphosphate. Dimethylallyl diphosphate + Isopentenyl diphosphate <=> Diphosphate + Geranyl diphosphate (R01658, EC 2.5.1.1). Catalysed by farnesyl diphosphate synthase: AGABI1DRAFT_114026 (AGABI1DRAFT114026); geranylgeranyl diphosphate synthase, type III: AGABI1DRAFT_112964 (AGABI1DRAFT112964).
(2) Geranyl diphosphate + Isopentenyl diphosphate => trans,trans-Farnesyl diphosphate. Geranyl diphosphate + Isopentenyl diphosphate <=> Diphosphate + trans,trans-Farnesyl diphosphate (R02003, EC 2.5.1.10). Catalysed by farnesyl diphosphate synthase: AGABI1DRAFT_114026; geranylgeranyl diphosphate synthase, type III: AGABI1DRAFT_112964.
(3) trans,trans-Farnesyl diphosphate + Isopentenyl diphosphate => Geranylgeranyl diphosphate. trans,trans-Farnesyl diphosphate + Isopentenyl diphosphate <=> Diphosphate + Geranylgeranyl diphosphate (R02061, EC 2.5.1.29). Catalysed by geranylgeranyl diphosphate synthase, type III: AGABI1DRAFT_112964.

C5 isoprenoid biosynthesis, mevalonate pathway (module M00095, partly present):
(1) Acetyl-CoA <=> Acetoacetyl-CoA. 2 Acetyl-CoA <=> CoA + Acetoacetyl-CoA (R00238, EC 2.3.1.9). Catalysed by acetyl-CoA C-acetyltransferase: AGABI1DRAFT_113550 (AGABI1DRAFT113550).
(2) Acetoacetyl-CoA + Acetyl-CoA => (S)-3-Hydroxy-3-methylglutaryl-CoA. (S)-3-Hydroxy-3-methylglutaryl-CoA + CoA <=> Acetyl-CoA + H2O + Acetoacetyl-CoA (R01978, EC 2.3.3.10). Catalysed by hydroxymethylglutaryl-CoA synthase: AGABI1DRAFT_112027 (AGABI1DRAFT112027).
(3) (S)-3-Hydroxy-3-methylglutaryl-CoA => (R)-Mevalonate. (R)-Mevalonate + CoA + 2 NADP+ <=> (S)-3-Hydroxy-3-methylglutaryl-CoA + 2 NADPH + 2 H+ (R02082, EC 1.1.1.34). Catalysed by hydroxymethylglutaryl-CoA reductase (NADPH): AGABI1DRAFT_64187 (AGABI1DRAFT64187).
(4) (R)-Mevalonate => (R)-5-Phosphomevalonate. Reaction R02245. No gene is listed for this step.
(5) (R)-5-Phosphomevalonate => (R)-5-Diphosphomevalonate. ATP + (R)-5-Phosphomevalonate <=> ADP + (R)-5-Diphosphomevalonate (R03245, EC 2.7.4.2). Catalysed by phosphomevalonate kinase: AGABI1DRAFT_37523 (AGABI1DRAFT37523).
(6) (R)-5-Diphosphomevalonate => Isopentenyl diphosphate. ATP + (R)-5-Diphosphomevalonate <=> ADP + Orthophosphate + Isopentenyl diphosphate + CO2 (R01121, EC 4.1.1.33). Catalysed by diphosphomevalonate decarboxylase: AGABI1DRAFT_116646 (AGABI1DRAFT116646).
(7) Isopentenyl diphosphate <=> Dimethylallyl diphosphate (R01123, EC 5.3.3.2). Catalysed by isopentenyl-diphosphate Delta-isomerase: AGABI1DRAFT_110499 (AGABI1DRAFT110499).

Further reactions:
* trans,trans-Farnesyl diphosphate => ditrans,polycis-Polyprenyl diphosphate. trans,trans-Farnesyl diphosphate + n Isopentenyl diphosphate <=> ditrans,polycis-Polyprenyl diphosphate + n Diphosphate (R05556, EC 2.5.1.87). Catalysed by ditrans,polycis-polyprenyl diphosphate synthase: AGABI1DRAFT_110974 (AGABI1DRAFT110974); dehydrodolichyl diphosphate syntase complex subunit NUS1: AGABI1DRAFT_51492 (AGABI1DRAFT51492).
* trans,trans-Farnesyl diphosphate => all-trans-Hexaprenyl diphosphate. trans,trans-Farnesyl diphosphate + 3 Isopentenyl diphosphate <=> all-trans-Hexaprenyl diphosphate + 3 Diphosphate (R09245, EC 2.5.1.83). Catalysed by hexaprenyl diphosphate synthase: AGABI1DRAFT_117445 (AGABI1DRAFT117445), AGABI1DRAFT_121951 (AGABI1DRAFT121951).
* trans,trans-Farnesyl diphosphate => S-Farnesyl protein. trans,trans-Farnesyl diphosphate + Protein-cysteine <=> S-Farnesyl protein + Diphosphate (R09844, EC 2.5.1.58). Catalysed by protein farnesyltransferase subunit beta: AGABI1DRAFT_61805 (AGABI1DRAFT61805); protein farnesyltransferase/geranylgeranyltransferase type-1 subunit alpha: AGABI1DRAFT_115274 (AGABI1DRAFT115274).
* S-Farnesyl protein => Protein C-terminal S-farnesyl-L-cysteine. S-Farnesyl protein + H2O <=> Protein C-terminal S-farnesyl-L-cysteine + Peptide (R09845, EC 3.4.24.84). Catalysed by STE24 endopeptidase: AGABI1DRAFT_78691 (AGABI1DRAFT78691); intramembrane prenyl-peptidase: AGABI1DRAFT_79847 (AGABI1DRAFT79847).
* Farnesylcysteine => 2-trans,6-trans-Farnesal. Farnesylcysteine + Oxygen + H2O <=> 2-trans,6-trans-Farnesal + L-Cysteine + Hydrogen peroxide (R09562, EC 1.8.3.5, 1.8.3.6). Catalysed by prenylcysteine oxidase / farnesylcysteine lyase: AGABI1DRAFT_117116 (AGABI1DRAFT117116).
* Geranylgeranyl diphosphate => all-trans-Hexaprenyl diphosphate. Geranylgeranyl diphosphate + 2 Isopentenyl diphosphate <=> all-trans-Hexaprenyl diphosphate + 2 Diphosphate (R09246, EC 2.5.1.82). Catalysed by hexaprenyl diphosphate synthase: AGABI1DRAFT_117445, AGABI1DRAFT_121951.

Modules complete in this genome:
* C10-C20 isoprenoid biosynthesis, non-plant eukaryotes (M00367)
